Protein homeostasis > autophagy > phagophore expansion > ATG12-ATG5-ATG16 conjugation system
Musa acuminata, MapMan bin assignment (PLAZA 5.0)

Identifier: 19.3.3.3
Parent bin: Protein homeostasis > autophagy > phagophore expansion
Child terms with annotated genes: Protein homeostasis > autophagy > phagophore expansion > ATG12-ATG5-ATG16 conjugation system > ubiquitin-fold protein (ATG12) (1); Protein homeostasis > autophagy > phagophore expansion > ATG12-ATG5-ATG16 conjugation system > regulatory factor (ATG5) (1); Protein homeostasis > autophagy > phagophore expansion > ATG12-ATG5-ATG16 conjugation system > regulatory factor (ATG16) (2); Protein homeostasis > autophagy > phagophore expansion > ATG12-ATG5-ATG16 conjugation system > ATG12-conjugation E2 protein (ATG10) (1)

Protein homeostasis > autophagy > phagophore expansion > ATG12-ATG5-ATG16 conjugation system > ubiquitin-fold protein (ATG12) (1):
Ma07_g11990

Protein homeostasis > autophagy > phagophore expansion > ATG12-ATG5-ATG16 conjugation system > regulatory factor (ATG5) (1):
Ma00_g00380

Protein homeostasis > autophagy > phagophore expansion > ATG12-ATG5-ATG16 conjugation system > regulatory factor (ATG16) (2):
Ma08_g29210 Ma02_g07930

Protein homeostasis > autophagy > phagophore expansion > ATG12-ATG5-ATG16 conjugation system > ATG12-conjugation E2 protein (ATG10) (1):
Ma03_g18100
